Cytoskeleton organisation > microfilament network > actin polymerisation > SCAR/WAVE ARP2/3-activating complex > component NAP1
Olea europaea, MapMan bin assignment (PLAZA 5.0)

Identifier: 20.2.2.2.2
Parent bin: Cytoskeleton organisation > microfilament network > actin polymerisation > SCAR/WAVE ARP2/3-activating complex

Genes assigned to this bin (1):
- Oeu060353.1
